Polyketide sugar unit biosynthesis - Arsenophonus nasoniae
KEGG pathway ans00523
Organism: Arsenophonus nasoniae (Prokaryotes > Bacteria > Enterobacteria > Arsenophonus)
The steps and any description are KEGG's general ones. This genome's genes are matched to them by orthology.
Class: Metabolism > Metabolism of terpenoids and polyketides

[dTDP-L-Rha biosynthesis, Glc-1P => dTDP-L-Rha (module M00793, partly present)]
1) D-Glucose 1-phosphate => dTDP-glucose. dTTP + D-Glucose 1-phosphate <=> Diphosphate + dTDP-glucose (R02328, EC 2.7.7.24). Catalysed by glucose-1-phosphate thymidylyltransferase: rffH (ArsFIN_02180).
2) dTDP-glucose => dTDP-4-oxo-6-deoxy-D-glucose. dTDP-glucose <=> dTDP-4-oxo-6-deoxy-D-glucose + H2O (R06513, EC 4.2.1.46). Catalysed by dTDP-glucose 4,6-dehydratase: rffG (ArsFIN_02170).
3) dTDP-4-oxo-6-deoxy-D-glucose => dTDP-4-dehydro-beta-L-rhamnose. Reaction R06514. No gene is listed for this step.
4) dTDP-4-dehydro-beta-L-rhamnose => dTDP-L-rhamnose. Reaction R02777. No gene is listed for this step.
